# RNA processing > pre-mRNA splicing > spliceosome-associated non-snRNP MOS4-associated complex (MAC) > associated components > component Bud31

Organism: Eragrostis curvula
Source: MapMan bin assignment (PLAZA 5.0)

Genes assigned to this bin (2):
- EJB05_18364
- EJB05_35899

Identifier: 16.2.5.2.9
Parent bin: RNA processing > pre-mRNA splicing > spliceosome-associated non-snRNP MOS4-associated complex (MAC) > associated components
